Pathway: Protein export - Immundisolibacter cernigliae
KEGG pathway gbi03060
Organism: Immundisolibacter cernigliae (Prokaryotes > Bacteria > other Gammaproteobacteria > Immundisolibacter)
Derived from the reference map by orthology, which does not show that the pathway is active here.
Class: Genetic Information Processing > Folding, sorting and degradation

The protein export is the active transport of proteins from the cytoplasm to the exterior of the cell, or to the periplasmic compartment in Gram-negative bacteria. The sec dependent pathway is the general protein export system that transports newly synthesized proteins into or across the cell membrane. The translocation channel is formed from a conserved trimeric membrane protein complex, called the Sec61/SecY complex. The twin-arginine translocation (Tat) pathway is another protein transport system that transports folded proteins in bacteria, archaea, and chloroplasts. Many Tat systems comprise three functionally different membrane proteins, TatA, TatB, and TatC, but TatA and TatE seem to have overlapping functions, with TatA having by far the more important role.

Genes:
* secY (PG2T_11795): preprotein translocase subunit SecY [K03076]
* PG2T_11630: hypothetical protein [K03073]
* PG2T_03325: hypothetical protein [K03075]
* secD (PG2T_08175): preprotein translocase subunit SecD [K03072]
* PG2T_08170: preprotein translocase subunit SecF [K03074]
* PG2T_08180: preprotein translocase subunit YajC [K03210]
* PG2T_09450: hypothetical protein [K03217]
* secA (PG2T_10375): preprotein translocase subunit SecA [K03070; EC 7.4.2.8]
* PG2T_02885: preprotein translocase subunit SecB [K03071]
* PG2T_10225: signal recognition particle protein [K03106; EC 3.6.5.4]
* ffs (PG2T_05515): signal recognition particle sRNA small type [K01983]
* PG2T_05425: signal recognition particle-docking protein FtsY [K03110]
* PG2T_04345: hypothetical protein [K03116]
* PG2T_04340: hypothetical protein [K03117]
* PG2T_04335: twin-arginine protein translocation system subunit TatC [K03118]
* PG2T_10035: S26 family signal peptidase [K03100; EC 3.4.21.89]
* PG2T_10930: signal peptidase II [K03101; EC 3.4.23.36]
